Pathway: Vitamin B6 metabolism - Sulfurospirillum deleyianum
KEGG pathway sdl00750
Organism: Sulfurospirillum deleyianum (Prokaryotes > Bacteria > Campylobacterota > Sulfurospirillum)
Derived from the reference map by orthology, which does not show that the pathway is active here.
Class: Metabolism > Metabolism of cofactors and vitamins

Reactions
O-Phospho-4-hydroxy-L-threonine => 2-Amino-3-oxo-4-phosphonooxybutyrate. O-Phospho-4-hydroxy-L-threonine + NAD+ <=> 2-Amino-3-oxo-4-phosphonooxybutyrate + NADH + H+ (R05681, EC 1.1.1.262). Catalysed by 4-hydroxythreonine-4-phosphate dehydrogenase: Sdel_1303.
2-Amino-3-oxo-4-phosphonooxybutyrate => 3-Amino-2-oxopropyl phosphate. 2-Amino-3-oxo-4-phosphonooxybutyrate <=> 3-Amino-2-oxopropyl phosphate + CO2 (R07406, EC 1.1.1.262). Catalysed by 4-hydroxythreonine-4-phosphate dehydrogenase: Sdel_1303.
3-Amino-2-oxopropyl phosphate => Pyridoxine phosphate. 3-Amino-2-oxopropyl phosphate + 1-Deoxy-D-xylulose 5-phosphate <=> Pyridoxine phosphate + Orthophosphate + 2 H2O (R05838, EC 2.6.99.2). Catalysed by pyridoxine 5-phosphate synthase: Sdel_1302.
O-Phospho-4-hydroxy-L-threonine => 4-Hydroxy-L-threonine. O-Phospho-4-hydroxy-L-threonine + H2O <=> 4-Hydroxy-L-threonine + Orthophosphate (R05086, EC 4.2.3.1). Catalysed by threonine synthase: Sdel_1352.
Pyridoxal => Pyridoxal phosphate. ATP + Pyridoxal <=> ADP + Pyridoxal phosphate (R00174, EC 2.7.1.35). Catalysed by pyridoxine kinase: Sdel_0114.
Pyridoxine => Pyridoxine phosphate. ATP + Pyridoxine <=> ADP + Pyridoxine phosphate (R01909, EC 2.7.1.35). Catalysed by pyridoxine kinase: Sdel_0114.
Pyridoxamine => Pyridoxamine phosphate. ATP + Pyridoxamine <=> ADP + Pyridoxamine phosphate (R02493, EC 2.7.1.35). Catalysed by pyridoxine kinase: Sdel_0114.
